Organism: Lupinus albus
Source: MapMan bin assignment (PLAZA 5.0)

Genes assigned to this bin (15):
Lalb_Chr01g0013711, Lalb_Chr01g0016771, Lalb_Chr03g0030721, Lalb_Chr04g0263721, Lalb_Chr07g0189001, Lalb_Chr08g0244551, Lalb_Chr09g0326791, Lalb_Chr10g0102421, Lalb_Chr11g0063461, Lalb_Chr15g0090441, Lalb_Chr19g0135151, Lalb_Chr20g0123021, Lalb_Chr21g0307251, Lalb_Chr23g0268131, Lalb_Chr25g0286261

MapMan bin: Protein modification > phosphorylation > protein serine/threonine phosphatase superfamily > PPM/PP2C Mn/Mg-dependent phosphatase families > clade F phosphatase
Identifier: 18.4.25.2.6
Parent bin: Protein modification > phosphorylation > protein serine/threonine phosphatase superfamily > PPM/PP2C Mn/Mg-dependent phosphatase families
